Organism: Marisediminitalea alba. Proteins placed by automatic annotation (unreviewed entries).

Sub-pathway: pyridoxal 5'-phosphate from pyridoxine 5'-phosphate
Step 1 of 1: pyridoxal 5'-phosphate synthase (EC 1.4.3.5). Genes: pdxH (C6Y40_17180, A0A2S9V7F9)
  pyridoxine 5'-phosphate + O2 = pyridoxal 5'-phosphate + H2O2 [RHEA:15149]
  pyridoxamine 5'-phosphate + O2 + H2O = pyridoxal 5'-phosphate + H2O2 + NH4(+) [RHEA:15817]

Pathway: pyridoxal 5'-phosphate salvage (cofactor metabolism) in Marisediminitalea alba.
